Nitrate reduction (assimilation) in Mesorhizobium metallidurans STM 2683

Class: Nitrogen metabolism. Proteins placed by automatic annotation (unreviewed entries).

Other members. Genes: nasD (MESS2_1080006, M5EUW8)
